Organism: Helicobacter acinonychis str. Sheeba. Proteins placed by automatic annotation (unreviewed entries).

Sub-pathway: malonyl-CoA from acetyl-CoA
Step 1 of 1: biotin carboxylase (EC 6.3.4.14). Genes: accC (Hac_0497, Q17YF3)
  N(6)-biotinyl-L-lysyl-[protein] + hydrogencarbonate + ATP = N(6)-carboxybiotinyl-L-lysyl-[protein] + ADP + phosphate + H(+) [RHEA:13501]
Step 1 of 1: acetyl-CoA carboxytransferase (EC 2.1.3.15). Genes: accD (Hac_1026, Q17X36)
  N(6)-carboxybiotinyl-L-lysyl-[protein] + acetyl-CoA = N(6)-biotinyl-L-lysyl-[protein] + malonyl-CoA [RHEA:54728]

Pathway: malonyl-CoA biosynthesis (lipid metabolism) in Helicobacter acinonychis str. Sheeba.
